One subsystem of phaeogem Hapterophycus canaliculatus MALE, a genome-scale metabolic model of Hapterophycus canaliculatus: 7 reactions and 575 genes (part 2 of 2).

reaction | equation | compartment | EC | gene rule | PMID
RXN-15561 | an [E2 ubiquitin-conjugating enzyme]-S-ubiquitinyl-L-cysteine + a [protein]-L-lysine → an [E2 ubiquitin-conjugating enzyme]-L-cysteine + a [protein]-N6-monoubiquitinyl-L-lysine + H+ | cytosol | - | (H_canaliculatus_M_contigs34_1_1) or (H_canaliculatus_M_contigs68550_1_1 and H_canaliculatus_M_contigs59598_1_1 and H_canaliculatus_M_contigs41486_1_1) or (H_canaliculatus_M_contigs52364_1_1) or (H_canaliculatus_M_contigs12336_1_1) or (H_canaliculatus_M_contigs29044_1_1) or (H_canaliculatus_M_contigs55451_1_1) or (H_canaliculatus_M_contigs22966_3_1) or (H_canaliculatus_M_contigs45706_1_1) or (H_canaliculatus_M_contigs2445_1_1) or (H_canaliculatus_M_contigs2930_2_1) or (H_canaliculatus_M_contigs26841_2_1) or (H_canaliculatus_M_contigs26617_1_1) or (H_canaliculatus_M_contigs14308_1_2) or (H_canaliculatus_M_contigs4078_1_2) or (H_canaliculatus_M_contigs35699_1_1) or (H_canaliculatus_M_contigs8365_2_1) or (H_canaliculatus_M_contigs34318_1_1) or (H_canaliculatus_M_contigs5432_1_1) or (H_canaliculatus_M_contigs4093_1_1) or (H_canaliculatus_M_contigs75703_1_1) or (H_canaliculatus_M_contigs46311_1_1) or (H_canaliculatus_M_contigs51234_1_1 and H_canaliculatus_M_contigs10373_5_1) or (H_canaliculatus_M_contigs43296_1_1) or (H_canaliculatus_M_contigs18393_1_1) or (H_canaliculatus_M_contigs27130_1_1) or (H_canaliculatus_M_contigs43227_1_1) or (H_canaliculatus_M_contigs49407_1_1) or (H_canaliculatus_M_contigs31220_1_1) or (H_canaliculatus_M_contigs25819_1_1) or (H_canaliculatus_M_contigs10052_1_1) or (H_canaliculatus_M_contigs68531_1_1) or (H_canaliculatus_M_contigs40582_1_1) or (H_canaliculatus_M_contigs20572_1_1) or (H_canaliculatus_M_contigs23031_1_1) or (H_canaliculatus_M_contigs3340_1_1 and H_canaliculatus_M_contigs2823_1_1) or (H_canaliculatus_M_contigs667_1_1) or (H_canaliculatus_M_contigs43_1_1) or (H_canaliculatus_M_contigs31971_1_1) or (H_canaliculatus_M_contigs29012_1_1) or (H_canaliculatus_M_contigs65826_1_1) or (H_canaliculatus_M_contigs13136_1_1 and H_canaliculatus_M_contigs32345_1_1) or (H_canaliculatus_M_contigs8112_2_1) or (H_canaliculatus_M_contigs694_1_1) or (H_canaliculatus_M_contigs4761_1_1) or (H_canaliculatus_M_contigs48349_1_1) or (H_canaliculatus_M_contigs280_2_1) or (H_canaliculatus_M_contigs19591_1_1) or (H_canaliculatus_M_contigs26841_1_1) or (H_canaliculatus_M_contigs4504_1_1) or (H_canaliculatus_M_contigs41551_1_1) or (H_canaliculatus_M_contigs4285_1_1) or (H_canaliculatus_M_contigs39237_1_1) or (H_canaliculatus_M_contigs32777_1_1) or (H_canaliculatus_M_contigs8401_1_1) or (H_canaliculatus_M_contigs11023_1_1 and H_canaliculatus_M_contigs3692_2_1) or (H_canaliculatus_M_contigs34783_1_1) or (H_canaliculatus_M_contigs28102_1_1) or (H_canaliculatus_M_contigs18535_1_1) or (H_canaliculatus_M_contigs4426_1_1 and H_canaliculatus_M_contigs23909_1_1 and H_canaliculatus_M_contigs32597_1_1) or (H_canaliculatus_M_contigs7056_2_1) or (H_canaliculatus_M_contigs35487_1_1) or (H_canaliculatus_M_contigs44232_1_1 and H_canaliculatus_M_contigs43350_1_1) or (H_canaliculatus_M_contigs36011_1_1) or (H_canaliculatus_M_contigs20448_1_1) or (H_canaliculatus_M_contigs10352_1_1) or (H_canaliculatus_M_contigs41910_1_1 and H_canaliculatus_M_contigs10654_3_1) or (H_canaliculatus_M_contigs21817_1_1) or (H_canaliculatus_M_contigs66_3_1) or (H_canaliculatus_M_contigs14215_1_1) or (H_canaliculatus_M_contigs42304_1_1) or (H_canaliculatus_M_contigs11324_1_1) or (H_canaliculatus_M_contigs17144_1_1) or (H_canaliculatus_M_contigs35662_1_1) or (H_canaliculatus_M_contigs40594_1_1) or (H_canaliculatus_M_contigs3919_1_1) or (H_canaliculatus_M_contigs49913_1_1) or (H_canaliculatus_M_contigs60564_1_1) or (H_canaliculatus_M_contigs3340_1_1) or (H_canaliculatus_M_contigs1098_1_1) or (H_canaliculatus_M_contigs19104_1_1) or (H_canaliculatus_M_contigs467_1_1) or (H_canaliculatus_M_contigs31313_1_1) or (H_canaliculatus_M_contigs5661_1_1) or (H_canaliculatus_M_contigs10403_1_1) or (H_canaliculatus_M_contigs44963_1_1) or (H_canaliculatus_M_contigs41418_1_1 and H_canaliculatus_M_contigs57751_1_1) or (H_canaliculatus_M_contigs20624_1_1) or (H_canaliculatus_M_contigs6726_1_1) or (H_canaliculatus_M_contigs18090_1_1) or (H_canaliculatus_M_contigs13136_1_1) or (H_canaliculatus_M_contigs17815_1_1) or (H_canaliculatus_M_contigs17823_1_1 and H_canaliculatus_M_contigs1810_1_1) or (H_canaliculatus_M_contigs41551_1_1 and H_canaliculatus_M_contigs18535_1_1) or (H_canaliculatus_M_contigs3365_1_1 and H_canaliculatus_M_contigs16096_1_1) or (H_canaliculatus_M_contigs20611_1_1) or (H_canaliculatus_M_contigs15138_2_1) or (H_canaliculatus_M_contigs21655_1_1) or (H_canaliculatus_M_contigs19051_1_1 and H_canaliculatus_M_contigs67626_1_1) or (H_canaliculatus_M_contigs471_1_1) or (H_canaliculatus_M_contigs9737_1_1) or (H_canaliculatus_M_contigs5469_2_1) or (H_canaliculatus_M_contigs50315_1_1) or (H_canaliculatus_M_contigs46955_1_1) or (H_canaliculatus_M_contigs28042_1_1) or (H_canaliculatus_M_contigs6847_1_1) or (H_canaliculatus_M_contigs6026_3_1) or (H_canaliculatus_M_contigs63698_1_1) or (H_canaliculatus_M_contigs20308_1_1 and H_canaliculatus_M_contigs30944_1_1) or (H_canaliculatus_M_contigs11116_1_1) or (H_canaliculatus_M_contigs19159_1_1) or (H_canaliculatus_M_contigs7442_1_1) or (H_canaliculatus_M_contigs2668_2_1) or (H_canaliculatus_M_contigs5735_1_1) or (H_canaliculatus_M_contigs37503_1_1) or (H_canaliculatus_M_contigs45706_1_1 and H_canaliculatus_M_contigs6984_2_1) or (H_canaliculatus_M_contigs55140_1_1) or (H_canaliculatus_M_contigs23909_1_1) or (H_canaliculatus_M_contigs10373_1_1) or (H_canaliculatus_M_contigs17910_1_1) or (H_canaliculatus_M_contigs26881_1_1) or (H_canaliculatus_M_contigs7849_1_1) or (H_canaliculatus_M_contigs1846_1_1) or (H_canaliculatus_M_contigs36588_1_1) or (H_canaliculatus_M_contigs33990_1_1 and H_canaliculatus_M_contigs29063_1_1) or (H_canaliculatus_M_contigs55113_1_1) or (H_canaliculatus_M_contigs12785_1_1) or (H_canaliculatus_M_contigs44275_1_1) or (H_canaliculatus_M_contigs4678_2_1) or (H_canaliculatus_M_contigs4784_5_1) or (H_canaliculatus_M_contigs8512_1_1) or (H_canaliculatus_M_contigs12908_1_1) or (H_canaliculatus_M_contigs20308_1_1) or (H_canaliculatus_M_contigs15339_1_2) or (H_canaliculatus_M_contigs53015_1_1 and H_canaliculatus_M_contigs48329_1_1 and H_canaliculatus_M_contigs9321_1_1) or (H_canaliculatus_M_contigs4426_1_1) or (H_canaliculatus_M_contigs34228_1_1) or (H_canaliculatus_M_contigs59354_1_1) or (H_canaliculatus_M_contigs10412_1_1) or (H_canaliculatus_M_contigs4639_1_1) or (H_canaliculatus_M_contigs26987_1_1) or (H_canaliculatus_M_contigs38383_1_1) or (H_canaliculatus_M_contigs50739_1_1 and H_canaliculatus_M_contigs21481_1_1 and H_canaliculatus_M_contigs65662_1_1 and H_canaliculatus_M_contigs48931_1_1 and H_canaliculatus_M_contigs37715_1_1 and H_canaliculatus_M_contigs37503_1_1) or (H_canaliculatus_M_contigs3692_2_1) or (H_canaliculatus_M_contigs47855_2_1) or (H_canaliculatus_M_contigs17790_1_1) or (H_canaliculatus_M_contigs41192_1_1) or (H_canaliculatus_M_contigs1539_1_1) or (H_canaliculatus_M_contigs51775_1_1 and H_canaliculatus_M_contigs61269_1_1) or (H_canaliculatus_M_contigs26_1_1) or (H_canaliculatus_M_contigs31177_1_1) or (H_canaliculatus_M_contigs2100_1_1) or (H_canaliculatus_M_contigs31313_1_1 and H_canaliculatus_M_contigs28102_1_1 and H_canaliculatus_M_contigs17706_1_1) or (H_canaliculatus_M_contigs32777_1_1 and H_canaliculatus_M_contigs36588_1_1) or (H_canaliculatus_M_contigs8365_2_1 and H_canaliculatus_M_contigs29614_1_1) or (H_canaliculatus_M_contigs21481_1_1) or (H_canaliculatus_M_contigs16590_1_1) or (H_canaliculatus_M_contigs24910_1_1) or (H_canaliculatus_M_contigs72088_1_1 and H_canaliculatus_M_contigs46711_1_1) or (H_canaliculatus_M_contigs35162_1_1) or (H_canaliculatus_M_contigs53467_1_1) or (H_canaliculatus_M_contigs28393_1_1) or (H_canaliculatus_M_contigs26841_1_1 and H_canaliculatus_M_contigs5367_2_1) or (H_canaliculatus_M_contigs320_2_1) or (H_canaliculatus_M_contigs36011_1_1 and H_canaliculatus_M_contigs7120_1_2) or (H_canaliculatus_M_contigs2476_1_2 and H_canaliculatus_M_contigs43_1_1) or (H_canaliculatus_M_contigs26150_1_1) or (H_canaliculatus_M_contigs28366_2_1) or (H_canaliculatus_M_contigs29063_1_1) or (H_canaliculatus_M_contigs10373_5_1) or (H_canaliculatus_M_contigs50220_1_1 and H_canaliculatus_M_contigs34228_1_1) or (H_canaliculatus_M_contigs59129_1_1) or (H_canaliculatus_M_contigs10654_3_1) or (H_canaliculatus_M_contigs11360_2_1) or (H_canaliculatus_M_contigs57639_1_1) or (H_canaliculatus_M_contigs2879_2_2) or (H_canaliculatus_M_contigs33990_1_1) or (H_canaliculatus_M_contigs1742_1_1) or (H_canaliculatus_M_contigs26323_2_1) or (H_canaliculatus_M_contigs9321_1_1) or (H_canaliculatus_M_contigs41266_1_1 and H_canaliculatus_M_contigs22508_1_1) or (H_canaliculatus_M_contigs471_1_1 and H_canaliculatus_M_contigs28393_1_1 and H_canaliculatus_M_contigs41910_1_1 and H_canaliculatus_M_contigs2879_2_2 and H_canaliculatus_M_contigs55451_1_1 and H_canaliculatus_M_contigs10654_3_1) or (H_canaliculatus_M_contigs8661_1_1) or (H_canaliculatus_M_contigs1543_1_1) or (H_canaliculatus_M_contigs51642_1_1 and H_canaliculatus_M_contigs32910_1_1) or (H_canaliculatus_M_contigs1390_4_1) or (H_canaliculatus_M_contigs15417_1_1) or (H_canaliculatus_M_contigs57751_1_1) or (H_canaliculatus_M_contigs28461_3_1) or (H_canaliculatus_M_contigs54287_2_1 and H_canaliculatus_M_contigs50315_1_1) or (H_canaliculatus_M_contigs23759_1_1) or (H_canaliculatus_M_contigs1722_1_1) or (H_canaliculatus_M_contigs22795_1_1) or (H_canaliculatus_M_contigs63877_1_1) or (H_canaliculatus_M_contigs25561_1_1) or (H_canaliculatus_M_contigs1763_6_1) or (H_canaliculatus_M_contigs27130_1_1 and H_canaliculatus_M_contigs40927_1_1) or (H_canaliculatus_M_contigs1701_1_1) or (H_canaliculatus_M_contigs3588_1_1) or (H_canaliculatus_M_contigs7614_1_1) or (H_canaliculatus_M_contigs29614_1_1) or (H_canaliculatus_M_contigs37392_1_1) or (H_canaliculatus_M_contigs41266_1_1) or (H_canaliculatus_M_contigs14472_1_1) or (H_canaliculatus_M_contigs3420_1_1) or (H_canaliculatus_M_contigs64736_1_1) or (H_canaliculatus_M_contigs2449_1_1) or (H_canaliculatus_M_contigs20921_1_1) or (H_canaliculatus_M_contigs22508_1_1) or (H_canaliculatus_M_contigs42313_1_1) or (H_canaliculatus_M_contigs5095_1_1) or (H_canaliculatus_M_contigs6983_1_1) or (H_canaliculatus_M_contigs2250_3_1) or (H_canaliculatus_M_contigs54331_1_1) or (H_canaliculatus_M_contigs55451_1_1 and H_canaliculatus_M_contigs28393_1_1) or (H_canaliculatus_M_contigs45388_1_1) or (H_canaliculatus_M_contigs45954_1_1) or (H_canaliculatus_M_contigs32348_1_1 and H_canaliculatus_M_contigs11116_1_1 and H_canaliculatus_M_contigs51718_1_1) or (H_canaliculatus_M_contigs68531_1_1 and H_canaliculatus_M_contigs29332_1_1) or (H_canaliculatus_M_contigs25819_1_1 and H_canaliculatus_M_contigs64495_1_1) or (H_canaliculatus_M_contigs22819_1_1 and H_canaliculatus_M_contigs8365_2_1 and H_canaliculatus_M_contigs29614_1_1) or (H_canaliculatus_M_contigs32345_1_1) or (H_canaliculatus_M_contigs59923_1_1) or (H_canaliculatus_M_contigs5297_2_1 and H_canaliculatus_M_contigs55140_1_1 and H_canaliculatus_M_contigs12785_1_1) or (H_canaliculatus_M_contigs1701_2_1) or (H_canaliculatus_M_contigs8739_1_1 and H_canaliculatus_M_contigs44232_1_1 and H_canaliculatus_M_contigs11360_2_1 and H_canaliculatus_M_contigs43350_1_1) or (H_canaliculatus_M_contigs24711_1_1) or (H_canaliculatus_M_contigs699_1_1) or (H_canaliculatus_M_contigs59854_1_1 and H_canaliculatus_M_contigs49913_1_1 and H_canaliculatus_M_contigs30776_1_1 and H_canaliculatus_M_contigs72090_1_1 and H_canaliculatus_M_contigs23031_1_1 and H_canaliculatus_M_contigs16360_1_1) or (H_canaliculatus_M_contigs69995_1_1) or (H_canaliculatus_M_contigs10460_1_1) or (H_canaliculatus_M_contigs27130_1_1 and H_canaliculatus_M_contigs22122_1_1 and H_canaliculatus_M_contigs40927_1_1 and H_canaliculatus_M_contigs36588_2_1 and H_canaliculatus_M_contigs56816_1_1) or (H_canaliculatus_M_contigs20415_2_1 and H_canaliculatus_M_contigs47120_1_1) or (H_canaliculatus_M_contigs17706_1_1) or (H_canaliculatus_M_contigs2930_2_1 and H_canaliculatus_M_contigs41551_1_1 and H_canaliculatus_M_contigs18535_1_1) or (H_canaliculatus_M_contigs18156_1_1 and H_canaliculatus_M_contigs12154_1_1 and H_canaliculatus_M_contigs8914_1_1 and H_canaliculatus_M_contigs40207_1_1 and H_canaliculatus_M_contigs4079_1_1 and H_canaliculatus_M_contigs10302_1_2 and H_canaliculatus_M_contigs11276_1_1 and H_canaliculatus_M_contigs17236_1_1 and H_canaliculatus_M_contigs23904_1_1 and H_canaliculatus_M_contigs52117_1_1) or (H_canaliculatus_M_contigs63698_1_1 and H_canaliculatus_M_contigs35162_1_1) or (H_canaliculatus_M_contigs46628_1_1 and H_canaliculatus_M_contigs48349_1_1 and H_canaliculatus_M_contigs61968_1_1) or (H_canaliculatus_M_contigs19500_1_1 and H_canaliculatus_M_contigs29012_1_1 and H_canaliculatus_M_contigs17790_1_1) or (H_canaliculatus_M_contigs20611_1_1 and H_canaliculatus_M_contigs33990_1_1 and H_canaliculatus_M_contigs29063_1_1) or (H_canaliculatus_M_contigs32348_1_1 and H_canaliculatus_M_contigs43380_1_1 and H_canaliculatus_M_contigs51718_1_1 and H_canaliculatus_M_contigs11116_1_1) or (H_canaliculatus_M_contigs20883_1_1) or (H_canaliculatus_M_contigs53015_1_1) or (H_canaliculatus_M_contigs29332_1_1) or (H_canaliculatus_M_contigs51775_1_1) or (H_canaliculatus_M_contigs51234_1_1) or (H_canaliculatus_M_contigs72325_1_1) or (H_canaliculatus_M_contigs22819_1_1) or (H_canaliculatus_M_contigs22122_1_1) or (H_canaliculatus_M_contigs16360_1_1) or (H_canaliculatus_M_contigs61968_1_1) or (H_canaliculatus_M_contigs29900_1_1) or (H_canaliculatus_M_contigs50579_1_1) or (H_canaliculatus_M_contigs31789_1_1) or (H_canaliculatus_M_contigs20603_1_1) or (H_canaliculatus_M_contigs49754_1_1) or (H_canaliculatus_M_contigs45168_1_1) or (H_canaliculatus_M_contigs15323_1_1) or (H_canaliculatus_M_contigs4012_1_1) or (H_canaliculatus_M_contigs9748_1_1) or (H_canaliculatus_M_contigs40547_1_1) or (H_canaliculatus_M_contigs8202_1_1) or (H_canaliculatus_M_contigs40649_1_1) or (H_canaliculatus_M_contigs28366_1_1) or (H_canaliculatus_M_contigs71453_1_1) or (H_canaliculatus_M_contigs51709_1_1) or (H_canaliculatus_M_contigs24763_1_1) or (H_canaliculatus_M_contigs4471_3_1) or (H_canaliculatus_M_contigs35573_1_2) or (H_canaliculatus_M_contigs21480_1_1) or (H_canaliculatus_M_contigs25238_1_1) or (H_canaliculatus_M_contigs14578_1_1) or (H_canaliculatus_M_contigs32505_1_1) or (H_canaliculatus_M_contigs72987_1_1) or (H_canaliculatus_M_contigs51723_1_1) or (H_canaliculatus_M_contigs27557_1_1) or (H_canaliculatus_M_contigs14577_2_1) or (H_canaliculatus_M_contigs13103_1_1) or (H_canaliculatus_M_contigs3493_2_1) or (H_canaliculatus_M_contigs59455_1_1) or (H_canaliculatus_M_contigs66529_1_1) or (H_canaliculatus_M_contigs1115_1_1) or (H_canaliculatus_M_contigs39313_1_1) or (H_canaliculatus_M_contigs670_2_1) or (H_canaliculatus_M_contigs48705_1_1) or (H_canaliculatus_M_contigs25490_1_1) or (H_canaliculatus_M_contigs12245_1_1) or (H_canaliculatus_M_contigs23881_2_1) or (H_canaliculatus_M_contigs26916_1_1) or (H_canaliculatus_M_contigs32102_1_1) or (H_canaliculatus_M_contigs8523_1_1) or (H_canaliculatus_M_contigs6675_1_1) or (H_canaliculatus_M_contigs262_4_1) or (H_canaliculatus_M_contigs60634_1_1) or (H_canaliculatus_M_contigs52740_1_1) or (H_canaliculatus_M_contigs29506_1_1) or (H_canaliculatus_M_contigs12705_1_2) or (H_canaliculatus_M_contigs2054_1_1) | -
UBIQUITIN--PROTEIN-LIGASE-RXN | ATP + an [E1 ubiquitin-activating enzyme]-L-cysteine + a [ubiquitin] C-terminal glycine → an [E1 ubiquitin-activating enzyme]-S-ubiquitinyl-L-cysteine + AMP + diphosphate | cytosol | - | (H_canaliculatus_M_contigs21023_1_1) or (H_canaliculatus_M_contigs20822_1_1) or (H_canaliculatus_M_contigs17055_1_3) or (H_canaliculatus_M_contigs4159_1_1 and H_canaliculatus_M_contigs3105_1_1) or (H_canaliculatus_M_contigs13195_1_1 and H_canaliculatus_M_contigs39671_1_1 and H_canaliculatus_M_contigs29472_1_1) or (H_canaliculatus_M_contigs12325_1_1) or (H_canaliculatus_M_contigs4159_1_1) or (H_canaliculatus_M_contigs9630_1_1) or (H_canaliculatus_M_contigs54973_1_1) or (H_canaliculatus_M_contigs780_1_1) or (H_canaliculatus_M_contigs4641_2_1) or (H_canaliculatus_M_contigs30870_1_1) or (H_canaliculatus_M_contigs76311_1_1) or (H_canaliculatus_M_contigs74160_2_1) or (H_canaliculatus_M_contigs30394_1_2 and H_canaliculatus_M_contigs39671_1_1 and H_canaliculatus_M_contigs13195_1_1 and H_canaliculatus_M_contigs29472_1_1) or (H_canaliculatus_M_contigs1853_1_1) or (H_canaliculatus_M_contigs5442_1_1) or (H_canaliculatus_M_contigs954_1_2) or (H_canaliculatus_M_contigs44855_1_1) or (H_canaliculatus_M_contigs2368_1_1 and H_canaliculatus_M_contigs55168_1_1 and H_canaliculatus_M_contigs74160_2_1 and H_canaliculatus_M_contigs2606_5_1 and H_canaliculatus_M_contigs12223_1_1) or (H_canaliculatus_M_contigs30984_1_1) or (H_canaliculatus_M_contigs39671_1_1) or (H_canaliculatus_M_contigs2606_5_1 and H_canaliculatus_M_contigs74160_2_1) or (H_canaliculatus_M_contigs5442_1_1 and H_canaliculatus_M_contigs76311_1_1 and H_canaliculatus_M_contigs34538_1_1) or (H_canaliculatus_M_contigs54973_1_1 and H_canaliculatus_M_contigs25810_1_1) or (H_canaliculatus_M_contigs30394_1_2) or (H_canaliculatus_M_contigs2368_1_1) or (H_canaliculatus_M_contigs1853_1_1 and H_canaliculatus_M_contigs17055_1_3) or (H_canaliculatus_M_contigs35306_1_1) or (H_canaliculatus_M_contigs14763_1_1) or (H_canaliculatus_M_contigs45356_1_1 and H_canaliculatus_M_contigs20190_1_1) or (H_canaliculatus_M_contigs39241_1_1) or (H_canaliculatus_M_contigs3105_1_1 and H_canaliculatus_M_contigs4159_1_1 and H_canaliculatus_M_contigs4159_2_1) or (H_canaliculatus_M_contigs1162_1_1) or (H_canaliculatus_M_contigs14763_1_1 and H_canaliculatus_M_contigs35306_1_1) or (H_canaliculatus_M_contigs1853_1_1 and H_canaliculatus_M_contigs17055_1_3 and H_canaliculatus_M_contigs30984_1_1) or (H_canaliculatus_M_contigs27047_3_1 and H_canaliculatus_M_contigs13438_4_2 and H_canaliculatus_M_contigs72639_1_1 and H_canaliculatus_M_contigs56112_1_1) or (H_canaliculatus_M_contigs28132_1_1) or (H_canaliculatus_M_contigs3105_1_1) or (H_canaliculatus_M_contigs29472_1_1) or (H_canaliculatus_M_contigs41383_1_1) or (H_canaliculatus_M_contigs76311_1_1 and H_canaliculatus_M_contigs34538_1_1) or (H_canaliculatus_M_contigs34538_1_1) or (H_canaliculatus_M_contigs4159_2_1) or (H_canaliculatus_M_contigs12223_1_1) or (H_canaliculatus_M_contigs69790_1_1 and H_canaliculatus_M_contigs58082_1_1 and H_canaliculatus_M_contigs63289_1_1) or (H_canaliculatus_M_contigs30870_1_1 and H_canaliculatus_M_contigs12325_1_1) or (H_canaliculatus_M_contigs13195_1_1 and H_canaliculatus_M_contigs39671_1_1) or (H_canaliculatus_M_contigs20822_1_1 and H_canaliculatus_M_contigs56957_1_1) or (H_canaliculatus_M_contigs66764_1_1) | -
RXN-16314 | an [E1 ubiquitin-activating enzyme]-S-ubiquitinyl-L-cysteine + an [(E3-independent) E2 ubiquitin-conjugating enzyme]-L-cysteine → an [E1 ubiquitin-activating enzyme]-L-cysteine + an [(E3-independent) E2 ubiquitin-conjugating enzyme]-S-ubiquitinyl-L-cysteine | cytosol | - | H_canaliculatus_M_contigs954_1_2 | -
RXN-16313 | an [(E3-independent) E2 ubiquitin-conjugating enzyme]-S-ubiquitinyl-L-cysteine + a [protein]-L-lysine → a [protein]-N6-monoubiquitinyl-L-lysine + an [(E3-independent) E2 ubiquitin-conjugating enzyme]-L-cysteine + H+ | cytosol | - | H_canaliculatus_M_contigs954_1_2 | -

Subsystem: protein ubiquitination